2815358.3 (emmamglass/ProbioticsAndWomensHealth): Folate biosynthesis
Organism: Leclercia pneumoniae
17 reactions and 20 genes.
The model file names no subsystems; reactions are grouped by the subsystem or pathway that their identifiers have in BiGG, VMH, KEGG or MetaCyc, so a group may be only a fragment of its pathway.
The model names genes by KEGG entries, such as lee:DVA44_16930. These are probably homologs, not this organism's own genes.

1. Molybdenum Cofactor Biosynthesis Protein 1, EC 4.1.99.18
   H2O + GTP -> 8-amino-2,12,12-trihydroxy-4,4a,5a,6,9,10,11,11a,12,12a-decahydro-[1,3,2]dioxaphosphinino[4',5':5,6]pyrano[3,2-g]pteridine 2-oxide + PPi + H+  (cytosol)
   Genes: lee:DVA44_16930 or mtuh:I917_06110

2. Aminodeoxychorismate Synthase, EC 2.6.1.85
   L-Glutamine + Chorismate <-> ADC + L-Glutamate  (cytosol)
   Genes: lei:C2U54_18700 or hco:LOKO_02855 or lef:LJPFL01_3892 or roa:Pd630_LPD03332

3. 7,8-dihydrofolate synthetase, EC 6.3.2.12, 6.3.2.17
   Dihydropteroate + ATP + L-Glutamate -> Dihydrofolate + ADP + Phosphate + H+  (cytosol)
   Genes: lea:GNG26_15785

4. Aminodeoxychorismate Lyase, EC 4.1.3.38
   ADC -> ABEE + Pyruvate + H+  (cytosol)
   Genes: lei:C2U54_13590

5. (2-amino-4-hydroxy-7,8-dihydropteridin-6-yl)methyl-diphosphate:4-aminobenzoate 2-amino-4-hydroxydihydropteridine-6-methenyltransferase, EC 2.5.1.15
   ABEE + 2-Amino-4-hydroxy-6-hydroxymethyl-7-8-dihydropteridinediphosphate -> PPi + Dihydropteroate  (cytosol)
   Genes: echg:FY206_21750

6. 2-Amino-4-hydroxy-6-hydroxymethyl-7,8-dihydropteridine:4-, EC 2.5.1.15
   ABEE + 6-hydroxymethyl dihydropterin <-> H2O + Dihydropteroate  (cytosol)
   Genes: echg:FY206_21750

7. Gtp 8,9-Hydrolase, EC 3.5.4.16
   H2O + GTP -> Formamidopyrimidine nucleoside triphosphate + H+  (cytosol)
   Genes: ruk:A4V00_00365 or cfd:CFNIH1_22055

8. Formamidopyrimidine Nucleoside Triphosphate Amidohydrolase, EC 3.5.4.16
   H2O + Formamidopyrimidine nucleoside triphosphate <-> 2,5-Diaminopyrimidine nucleoside triphosphate + Formate + H+  (cytosol)
   Genes: ruk:A4V00_00365 or cfd:CFNIH1_22055

9. 2,5-Diaminopyrimidine Nucleoside Triphosphate Mutase, EC 3.5.4.16
   2,5-Diaminopyrimidine nucleoside triphosphate <-> 2,5-Diamino-6-(5'-triphosphoryl-3',4'-trihydroxy-2'-oxopentyl)- amino-4-oxopyrimidine  (cytosol)
   Genes: ruk:A4V00_00365 or cfd:CFNIH1_22055

10. 2-Amino-4-Hydroxy-6-(Erythro-1,2,3-Trihydroxypropyl) Dihydropteridine Triphosphate Hydrolase, EC 3.5.4.16
   2,5-Diamino-6-(5'-triphosphoryl-3',4'-trihydroxy-2'-oxopentyl)- amino-4-oxopyrimidine -> 7,8-Dihydroneopterin 3'-triphosphate + H2O  (cytosol)
   Genes: ruk:A4V00_00365 or cfd:CFNIH1_22055

11. Dihydroneopterin triphosphate pyrophosphatase, EC 3.6.1.-, 3.6.1.67
   H2O + 7,8-Dihydroneopterin 3'-triphosphate -> Dihydroneopterin phosphate + PPi + H+  (cytosol)
   Genes: lei:C2U54_18990 or rev:HUE57_15185

12. 2-Amino-4-Hydroxy-6-(Erythro-1,2,3-Trihydroxypropyl) Dihydropteridine Triphosphate Phosphohydrolase (Alkaline Optimum), EC 3.1.3.1
   3 H2O + 7,8-Dihydroneopterin 3'-triphosphate -> 3 Phosphate + 2 H+ + Dihydroneopterin  (cytosol)
   Genes: bba:Bd3653 or echg:FY206_06000

13. Dihydroneopterin Aldolase, EC 4.1.2.25
   Dihydroneopterin <-> 6-hydroxymethyl dihydropterin + Glycolaldehyde  (cytosol)
   Genes: pbf:CFX0092_A3388 or lee:DVA44_03425

14. 2-amino-4-hydroxy-6-hydroxymethyldihydropteridine diphosphokinase, EC 2.7.6.3
   ATP + 6-hydroxymethyl dihydropterin <-> 2-Amino-4-hydroxy-6-hydroxymethyl-7-8-dihydropteridinediphosphate + AMP + 2 H+  (cytosol)
   Genes: ler:GNG29_04180

15. 2-Amino-4-Hydroxy-6-(Erythro-1,2,3-Trihydroxypropyl) Dihydropteridine Triphosphate Lyase, EC 4.2.3.12
   7,8-Dihydroneopterin 3'-triphosphate <-> 6-Pyruvoyltetrahydropterin + Triphosphate  (cytosol)
   Genes: lew:DAI21_09420

16. 7,8-Dihydroneopterin 3'-Triphosphate Acetaldehyde-Lyase (6-Carboxy-5,6,7,8-Tetrahydropterin And Triphosphate-Forming), EC 4.1.2.50
   H2O + 7,8-Dihydroneopterin 3'-triphosphate <-> 2-amino-4-oxo-3,4,5,6,7,8-hexahydropteridine-6-carboxylate + H+ + Acetaldehyde + Triphosphate  (cytosol)
   Genes: lew:DAI21_09420

17. 7-carboxy-7-carbaguanine:ammonia ligase (ADP-forming), EC 6.3.4.20
   2-amino-4-oxo-4,7-dihydro-3H-pyrrolo[2,3-d]pyrimidine-5-carboxylate + ATP + NH3 -> 7-Cyano-7-deazaguanine + H2O + ADP + Phosphate + H+  (cytosol)
   Genes: eas:Entas_0944